RNA degradation - Bacillus weihaiensis
KEGG pathway bwh03018
Organism: Bacillus weihaiensis (Prokaryotes > Bacteria > Bacilli > Bacillus)
The steps and any description are KEGG's general ones. This genome's genes are matched to them by orthology.
Class: Genetic Information Processing > Folding, sorting and degradation

The correct processing, quality control and turnover of cellular RNA molecules are critical to many aspects in the expression of genetic information. In eukaryotes, two major pathways of mRNA decay exist and both pathways are initiated by poly(A) shortening of the mRNA. In the 5' to 3' pathway, this is followed by decapping which then permits the 5' to 3' exonucleolytic degradation of transcripts. In the 3' to 5' pathway, the exosome, a large multisubunit complex, plays a key role. The exosome exists in archaeal cells, too. In bacteria, endoribonuclease E, a key enzyme involved in RNA decay and processing, organizes a protein complex called degradosome. RNase E or R interacts with the phosphate-dependent exoribonuclease polynucleotide phosphorylase, DEAD-box helicases, and additional factors in the RNA-degrading complex.

Genes
- A9C19_02250: phosphopyruvate hydratase [K01689; EC 4.2.1.11]
- A9C19_10860: polyribonucleotide nucleotidyltransferase [K00962; EC 2.7.7.8]
- A9C19_02275: ribonuclease R [K12573; EC 3.1.13.1]
- A9C19_20230: RNA helicase [K05592; EC 5.6.2.7]
- A9C19_10380: DEAD/DEAH box helicase [K05592; EC 5.6.2.7]
- A9C19_18705: DEAD/DEAH box helicase [K05592; EC 5.6.2.7]
- A9C19_12055: ATP-dependent DNA helicase RecQ [K03654; EC 5.6.2.4]
- A9C19_07305: hypothetical protein [K03654; EC 5.6.2.4]
- A9C19_00560: transcription termination factor Rho [K03628]
- A9C19_10720: ribonuclease Y [K18682; EC 3.1.-.-]
- A9C19_12040: ribonuclease J [K12574; EC 3.1.-.-]
- A9C19_09935: ribonuclease J [K12574; EC 3.1.-.-]
- A9C19_10815: Zn-dependent hydrolase [K12574; EC 3.1.-.-]
- A9C19_02560: hypothetical protein [K00850; EC 2.7.1.11]
- A9C19_04745: 6-phosphofructokinase [K00850; EC 2.7.1.11]
- A9C19_12605: 6-phosphofructokinase [K00850; EC 2.7.1.11]
- A9C19_05965: molecular chaperone DnaK [K04043]
- A9C19_18450: chaperonin GroL [K04077; EC 5.6.1.7]
- A9C19_10585: RNA chaperone Hfq [K03666]
- A9C19_12390: RNA degradosome polyphosphate kinase [K00937; EC 2.7.4.1]
